MapMan bin: not assigned > no ontology
Species: Eucalyptus grandis
Database: MapMan bin assignment (MapMan 3, Phytozome 201)
Identifier: 35.1.1013
Parent bin: not assigned > no ontology

Genes assigned to this bin (1):
- n-acetyl-serine
